phaeogem Aureococcus anophagefferens: pectin degradation II
Organism: Aureococcus anophagefferens
3 reactions and 7 genes.

reaction | equation | compartment | EC | gene rule | PMID
RXN-2102 | a methyl-esterified homogalacturonan + H2O => a homogalacturonan + methanol + H+ | cytosol | - | EGB07054 | -
Poly(1,4-alpha-D-galacturonate) galacturonohydrolase | a homogalacturonan + H2O => a homogalacturonan + D-galactopyranuronate | cytosol | - | (EGB06920 and EGB09678 and EGB08397 and EGB06219) or (EGB06996) or (EGB09967) | -
RXN-14753 | D-galactopyranuronate <=> aldehydo-D-galacturonate | cytosol | - | - | -